Organism: Prunus yedoensis var. nudiflora. Proteins placed by automatic annotation (unreviewed entries).

Sub-pathway: GDP-L-fucose from GDP-alpha-D-mannose
Step 2 of 2: GDP-L-fucose synthase (EC 1.1.1.271). Genes: Pyn_20390 (A0A314YF20), Pyn_30807 (A0A314Z4L7)
  GDP-beta-L-fucose + NADP(+) = GDP-4-dehydro-alpha-D-rhamnose + NADPH + H(+) [RHEA:18885]

Pathway: GDP-L-fucose biosynthesis via de novo pathway (nucleotide-sugar biosynthesis) in Prunus yedoensis var. nudiflora.
